Organism: Cucumis sativus L.
Source: MapMan bin assignment (PLAZA 5.0)

Genes assigned to this bin (1):
- CsaV3_7G030830

MapMan bin: Polyamine metabolism > polyamine degradation > FAD-dependent polyamine oxidase activities > cytosolic polyamine oxidase (PAO1)
Identifier: 8.5.2.1
Parent bin: Polyamine metabolism > polyamine degradation > FAD-dependent polyamine oxidase activities
